# Protein homeostasis > protein quality control > smallHsp holdase chaperone activities > class-C-VII protein

Organism: Tarenaya hassleriana
Source: MapMan bin assignment (PLAZA 5.0)

Genes assigned to this bin (1):
- THA.LOC104812801

Identifier: 19.1.8.7
Parent bin: Protein homeostasis > protein quality control > smallHsp holdase chaperone activities
